# Egr1
Organism: Mus musculus (translated from human by orthology)
Modification: phosphorylation
Evidence: text mining, prediction, high-throughput screens or automatic expansion of pathway diagrams; not curated as such by hand; the effect may be indirect
Protein name: Early growth response protein 1

Proteins and sites reported downstream:
1. Mapt: Ser554 [REACH; PMID 31918655]